AGORA2 Lachnospiraceae nov ERR1022381: Tryptophan metabolism
Organism: Lachnospiraceae nov ERR1022381
9 reactions and 10 genes.
Reactions are grouped by the subsystem they have in other AGORA2 strains.

1. Acetyl Coenzyme A C-Acetyltransferase, EC 2.3.1.9
   2 Acetyl-CoA <-> Acetoacetyl-CoA + CoA  (cytoplasm)
   Genes: ERR1022381.contigs.RAST.CDS.3498 or ERR1022381.contigs.RAST.CDS.266 or ERR1022381.contigs.RAST.CDS.616 or ERR1022381.contigs.RAST.CDS.266 or ERR1022381.contigs.RAST.CDS.3498 or ERR1022381.contigs.RAST.CDS.616

2. anthranilate synthase, EC 4.1.3.27
   chorismate + L-glutamine -> anthranilate + L-glutamate + H+ + Pyruvate  (cytoplasm)
   Genes: ERR1022381.contigs.RAST.CDS.3660 and ERR1022381.contigs.RAST.CDS.3659

3. anthranilate phosphoribosyltransferase, EC 2.4.2.18
   anthranilate + 5-Phospho-alpha-D-ribose 1-diphosphate -> Diphosphate + N-(5-Phospho-D-ribosyl)anthranilate  (cytoplasm)
   Genes: ERR1022381.contigs.RAST.CDS.3661

4. phosphoribosylanthranilate isomerase, EC 5.3.1.24
   N-(5-Phospho-D-ribosyl)anthranilate <-> 1-(2-Carboxyphenylamino)-1-deoxy-D-ribulose 5-phosphate  (cytoplasm)
   Genes: ERR1022381.contigs.RAST.CDS.3663

5. indole-3-glycerol-phosphate synthase, EC 4.1.1.48
   1-(2-Carboxyphenylamino)-1-deoxy-D-ribulose 5-phosphate + H+ -> C-(3-Indolyl)-glycerol 3-phosphate + CO2 + H2O  (cytoplasm)
   Genes: ERR1022381.contigs.RAST.CDS.3662

6. tryptophan synthase (indoleglycerol phosphate), EC 4.2.1.20
   C-(3-Indolyl)-glycerol 3-phosphate + L-serine -> Glyceraldehyde 3-phosphate + H2O + L-tryptophan  (cytoplasm)
   Genes: ERR1022381.contigs.RAST.CDS.3665 and ERR1022381.contigs.RAST.CDS.3664

7. (1S,2R)-1-C-(indol-3-yl)glycerol 3-phosphate, EC 4.2.1.20
   C-(3-Indolyl)-glycerol 3-phosphate <-> Glyceraldehyde 3-phosphate + Indole  (cytoplasm)
   Genes: ERR1022381.contigs.RAST.CDS.3664 and ERR1022381.contigs.RAST.CDS.3665

8. tryptophan synthase (indole), EC 4.2.1.122, 4.2.1.20
   Indole + L-serine -> H2O + L-tryptophan  (cytoplasm)
   Genes: ERR1022381.contigs.RAST.CDS.3665 and ERR1022381.contigs.RAST.CDS.3664

9. anthranilate synthase 2, EC 4.1.3.27
   chorismate + Ammonium -> anthranilate + H2O + H+ + Pyruvate  (cytoplasm)
   Genes: ERR1022381.contigs.RAST.CDS.3659 and ERR1022381.contigs.RAST.CDS.3660

Genes: ERR1022381.contigs.RAST.CDS.3498, ERR1022381.contigs.RAST.CDS.266, ERR1022381.contigs.RAST.CDS.616, ERR1022381.contigs.RAST.CDS.3661, ERR1022381.contigs.RAST.CDS.3660, ERR1022381.contigs.RAST.CDS.3659, ERR1022381.contigs.RAST.CDS.3662, ERR1022381.contigs.RAST.CDS.3663, ERR1022381.contigs.RAST.CDS.3665, ERR1022381.contigs.RAST.CDS.3664